C1QL3
Organism: Callithrix jacchus

Receptors in cell-cell communication lists:
1. BAI3: listed by ConnectomeDB2025; inferred from the human pair; PMID 21262840, 33337553